A KEGG organism pathway
Organism: Streptomyces clavuligerus (Prokaryotes > Bacteria > Actinomycetota > Streptomyces)
The steps and any description are KEGG's general ones. This genome's genes are matched to them by orthology.

Reaction sequence 1
1) L-Glutamate => 4-Aminobutanoate. L-Glutamate <=> 4-Aminobutanoate + CO2 (R00261, EC 4.1.1.15). Catalysed by glutamate decarboxylase: BB341_16310.
2) 4-Aminobutanoate <=> Succinate semialdehyde. 4-Aminobutanoate + 2-Oxoglutarate <=> Succinate semialdehyde + L-Glutamate (R01648, EC 2.6.1.19). Catalysed by 4-aminobutyrate aminotransferase: BB341_03775; 4-aminobutyrate aminotransferase / (S)-3-amino-2-methylpropionate transaminase / 5-aminovalerate transaminase: BB341_05990.
3) Succinate semialdehyde => Succinate. Succinate semialdehyde + NAD+ + H2O <=> Succinate + NADH + H+ (R00713, EC 1.2.1.16). Catalysed by succinate-semialdehyde dehydrogenase / glutarate-semialdehyde dehydrogenase: gabD2 (BB341_10140), BB341_29100, BB341_26570. Alternatively: Succinate semialdehyde + NADP+ + H2O <=> Succinate + NADPH + H+ (R00714, EC 1.2.1.16, 1.2.1.79). Catalysed by succinate-semialdehyde dehydrogenase / glutarate-semialdehyde dehydrogenase: gabD2, BB341_29100, BB341_26570.

Further reactions
- L-Glutamate <=> Ammonia + 2-Oxoglutarate. L-Glutamate + NAD+ + H2O <=> 2-Oxoglutarate + Ammonia + NADH + H+ (R00243, EC 1.4.1.2, 1.4.1.3). Catalysed by glutamate dehydrogenase (NAD(P)+): BB341_02750; glutamate dehydrogenase: BB341_17880.
- L-Glutamate <=> Ammonia + 2-Oxoglutarate. L-Glutamate + NADP+ + H2O <=> 2-Oxoglutarate + Ammonia + NADPH + H+ (R00248, EC 1.4.1.13, 1.4.1.3). Catalysed by glutamate dehydrogenase (NAD(P)+): BB341_02750; glutamate synthase (NADPH) large chain: BB341_21925; glutamate synthase (NADPH) small chain: gltD (BB341_21930).
- L-Glutamine + 2-Oxoglutarate => L-Glutamate. 2 L-Glutamate + NADP+ <=> L-Glutamine + 2-Oxoglutarate + NADPH + H+ (R00114, EC 1.4.1.13). Catalysed by glutamate synthase (NADPH) large chain: BB341_21925; glutamate synthase (NADPH) small chain: gltD.
- L-Glutamate => L-Glutamine. ATP + L-Glutamate + Ammonia <=> ADP + Orthophosphate + L-Glutamine (R00253, EC 6.3.1.2). Catalysed by glutamine synthetase: BB341_04935, BB341_23790, BB341_20815, BB341_20990, BB341_21045.
- L-Glutamine => Ammonia + L-Glutamate. L-Glutamine + H2O <=> L-Glutamate + Ammonia (R00256, EC 3.5.1.2, 6.3.5.5). Catalysed by carbamoyl-phosphate synthase large subunit: BB341_24390; carbamoyl-phosphate synthase small subunit: BB341_24385; phosphoribosylformylglycinamidine synthase subunit PurQ / glutaminase: BB341_13100.
- L-Glutamine => Carbamoyl phosphate. 2 ATP + L-Glutamine + HCO3- + H2O <=> 2 ADP + Orthophosphate + L-Glutamate + Carbamoyl phosphate (R00575, EC 6.3.5.5). Catalysed by carbamoyl-phosphate synthase large subunit: BB341_24390; carbamoyl-phosphate synthase small subunit: BB341_24385.
- L-Glutamine => D-Glucosamine 6-phosphate. L-Glutamine + D-Fructose 6-phosphate <=> L-Glutamate + D-Glucosamine 6-phosphate (R00768, EC 2.6.1.16). Catalysed by glutamine---fructose-6-phosphate transaminase (isomerizing): BB341_18570, BB341_08275.
- L-Glutamine => 5-Phosphoribosylamine. 5-Phosphoribosylamine + Diphosphate + L-Glutamate <=> L-Glutamine + 5-Phospho-alpha-D-ribose 1-diphosphate + H2O (R01072, EC 2.4.2.14). Catalysed by amidophosphoribosyltransferase: BB341_13070.
- (S)-1-Pyrroline-5-carboxylate <=> L-Glutamate. (S)-1-Pyrroline-5-carboxylate + NAD+ + 2 H2O <=> L-Glutamate + NADH + H+ (R00707, EC 1.2.1.88). Catalysed by 1-pyrroline-5-carboxylate dehydrogenase: BB341_06680.
- (S)-1-Pyrroline-5-carboxylate <=> L-Glutamate. (S)-1-Pyrroline-5-carboxylate + NADP+ + 2 H2O <=> L-Glutamate + NADPH + H+ (R00708, EC 1.2.1.88). Catalysed by 1-pyrroline-5-carboxylate dehydrogenase: BB341_06680.
- L-Alanine <=> Pyruvate. L-Alanine + 2-Oxoglutarate <=> Pyruvate + L-Glutamate (R00258, EC 2.6.1.2). Catalysed by alanine-synthesizing transaminase: BB341_09360.
- Pyruvate => L-Alanine. L-Alanine + NAD+ + H2O <=> Pyruvate + Ammonia + NADH + H+ (R00396, EC 1.4.1.1). Catalysed by alanine dehydrogenase: BB341_23075.
- L-Aspartate <=> Oxaloacetate. L-Aspartate + 2-Oxoglutarate <=> Oxaloacetate + L-Glutamate (R00355, EC 2.6.1.1). Catalysed by aspartate aminotransferase: BB341_29970, BB341_10575.
- L-Aspartate => Oxaloacetate. L-Aspartate + H2O + Oxygen <=> Oxaloacetate + Ammonia + Hydrogen peroxide (R00357, EC 1.4.3.16). Catalysed by L-aspartate oxidase: BB341_16445.
- L-Asparagine => L-Aspartate. L-Asparagine + H2O <=> L-Aspartate + Ammonia (R00485, EC 3.5.1.1). Catalysed by L-asparaginase / beta-aspartyl-peptidase: BB341_13915.
- L-Aspartate <=> L-Asparagine. ATP + L-Aspartate + L-Glutamine + H2O <=> AMP + Diphosphate + L-Asparagine + L-Glutamate (R00578, EC 6.3.5.4). Catalysed by asparagine synthase (glutamine-hydrolysing): BB341_00325.
- L-Aspartate => N6-(1,2-Dicarboxyethyl)-AMP. GTP + IMP + L-Aspartate <=> GDP + Orthophosphate + N6-(1,2-Dicarboxyethyl)-AMP (R01135, EC 6.3.4.4). Catalysed by adenylosuccinate synthase: BB341_15405.
- N6-(1,2-Dicarboxyethyl)-AMP => Fumarate. N6-(1,2-Dicarboxyethyl)-AMP <=> Fumarate + AMP (R01083, EC 4.3.2.2). Catalysed by adenylosuccinate lyase: BB341_25190.
- L-Aspartate => N-Carbamoyl-L-aspartate. Carbamoyl phosphate + L-Aspartate <=> Orthophosphate + N-Carbamoyl-L-aspartate (R01397, EC 2.1.3.2). Catalysed by aspartate carbamoyltransferase catalytic subunit: BB341_24370.
- L-Aspartate => N-(L-Arginino)succinate. ATP + L-Citrulline + L-Aspartate <=> AMP + Diphosphate + N-(L-Arginino)succinate (R01954, EC 6.3.4.5). Catalysed by argininosuccinate synthase: BB341_23965.
- N-(L-Arginino)succinate => Fumarate. N-(L-Arginino)succinate <=> Fumarate + L-Arginine (R01086, EC 4.3.2.1). Catalysed by argininosuccinate lyase: BB341_23970.

Name of this pathway: Alanine, aspartate and glutamate metabolism - Streptomyces clavuligerus
KEGG pathway sclf00250
Class: Metabolism > Amino acid metabolism

Modules complete in this genome
- GABA (gamma-Aminobutyrate) shunt (M00027)
